XMP biosynthesis via de novo pathway in Rodentibacter trehalosifermentans

Class: Purine metabolism. Proteins placed by automatic annotation (unreviewed entries).

Sub-pathway: XMP from IMP
Step 1 of 1: IMP dehydrogenase (EC 1.1.1.205). Genes: guaB (BKK52_07415, A0A1V3IZF8)
  IMP + NAD(+) + H2O = XMP + NADH + H(+) [RHEA:11708]
